Translation factors in Desulfocapsa sulfexigens DSM 10523

Genome GCF_000341395.1 (Thermodesulfobacteriota); 13 of 21 orthologous groups present.

- SUI1, Translation initiation factor 1 (eIF-1/SUI1) (COG0023): UWK_RS07355 (WP_015403730.1, 121 aa)
- TufA, Translation elongation factor EF-Tu, a GTPase (COG0050): UWK_RS10105 (WP_015404268.1, 396 aa)
- Pth, Peptidyl-tRNA hydrolase (COG0193; EC 3.1.1.29): UWK_RS12375 (WP_167320747.1, 197 aa)
- PrfA, Protein chain release factor RF1 (COG0216): UWK_RS12405 (WP_015404726.1, 356 aa)
- Efp, Translation elongation factor P (EF-P)/translation initiation factor 5A (eIF-5A) (COG0231): UWK_RS08545 (WP_015403968.1, 187 aa)
- Tsf, Translation elongation factor EF-Ts (COG0264): UWK_RS10330 (WP_015404311.1, 197 aa)
- InfC, Translation initiation factor IF-3 (COG0290): UWK_RS16565 (WP_041916459.1, 168 aa)
- InfA, Translation initiation factor IF-1 (COG0361): UWK_RS10290 (WP_015404302.1, 78 aa)
- FusA, Translation elongation factor EF-G, a GTPase (COG0480): UWK_RS01515 (WP_015402582.1, 694 aa), UWK_RS10165 (WP_015404279.1, 692 aa), UWK_RS15560 (WP_015405348.1, 685 aa)
- InfB, Translation initiation factor IF-2, a GTPase (COG0532): UWK_RS00075 (WP_015402304.1, 913 aa)
- PrfB, Protein chain release factor PrfB (COG1186): UWK_RS00930 (WP_153304786.1, 369 aa), UWK_RS01465 (WP_015402572.1, 137 aa)
- SelB, Selenocysteine-specific translation elongation factor SelB (COG3276): UWK_RS10965 (WP_015404435.1, 643 aa)
- PrfC, Peptide chain release factor RF-3 (COG4108): UWK_RS16970 (WP_015405621.1, 529 aa)
Not found in this genome: SUI2 (COG1093), GCD2 (COG1184), eRF1 (COG1503), GCD7 (COG1601), TIF6 (COG1976), EFB1 (COG2092), TEF1 (COG5256), GCD11 (COG5257)
